EMBL GEMs Streptomyces yerevanensis NRRL B 16943: Glycerolipid metabolism
Organism: Streptomyces yerevanensis NRRL B 16943
3 reactions and 6 genes.
The model file names no subsystems; reactions are grouped by the subsystem or pathway that their identifiers have in BiGG, VMH, KEGG or MetaCyc, so a group may be only a fragment of its pathway.

1. Alcohol dehydrogenase  glycerol  NADP (ALCD19y), EC 1.1.1.72
   D-Glyceraldehyde + H+ + NADPH => Glycerol + NADP+  (cytosol)
   Genes: WP_033323542.1 or WP_051744894.1

2. Dihydroxyacetone kinase (DHAK), EC 2.7.1.29
   ATP + Dihydroxyacetone => ADP + Dihydroxyacetone phosphate + H+  (cytosol)
   Genes: WP_033321809.1

3. D-Glyceraldehyde dehydrogenase (GLYALDDr), EC 1.2.1.3
   D-Glyceraldehyde + H2O + NAD+ => (R)-Glycerate + 2 H+ + NADH  (cytosol)
   Genes: WP_033318485.1 or WP_033321685.1 or WP_033322886.1